One subsystem of EMBL GEMs Domibacillus enclensis NIO 1016, a genome-scale metabolic model of Domibacillus enclensis NIO 1016: 44 reactions and 14 genes.
The model file names no subsystems; reactions are grouped by the subsystem or pathway that their identifiers have in BiGG, VMH, KEGG or MetaCyc, so a group may be only a fragment of its pathway.

1. Acyl-CoA dehydrogenase (butanoyl-CoA), EC 1.3.99.3
   Butanoyl-CoA + FAD ⇌ Crotonoyl-CoA + FADH2  (cytosol)

2. 3-hydroxyacyl-CoA dehydratase (3-hydroxybutanoyl-CoA), EC 4.2.1.55
   (S)-3-Hydroxybutanoyl-CoA ⇌ Crotonoyl-CoA + H2O  (cytosol)
   Genes: WP_045851319.1

3. Acyl-CoA dehydrogenase (hexanoyl-CoA), EC 1.3.99.3
   FAD + Hexanoyl-CoA (n-C6:0CoA) ⇌ FADH2 + Trans-Hex-2-enoyl-CoA  (cytosol)

4. 3-hydroxyacyl-CoA dehydratase (3-hydroxyhexanoyl-CoA), EC 4.2.1.74
   (S)-3-Hydroxyhexanoyl-CoA ⇌ H2O + Trans-Hex-2-enoyl-CoA  (cytosol)
   Genes: WP_045849456.1 or WP_045851319.1

5. Acyl-CoA dehydrogenase (octanoyl-CoA), EC 1.3.99.3
   FAD + Octanoyl-CoA (n-C8:0CoA) ⇌ FADH2 + Trans-Oct-2-enoyl-CoA  (cytosol)

6. 3-hydroxyacyl-CoA dehydratase (3-hydroxyoctanoyl-CoA), EC 4.2.1.74
   (S)-3-Hydroxyoctanoyl-CoA ⇌ H2O + Trans-Oct-2-enoyl-CoA  (cytosol)
   Genes: WP_045849456.1 or WP_045851319.1

7. Acyl-CoA dehydrogenase (dodecanoyl-CoA), EC 1.3.99.3
   Dodecanoyl-CoA (n-C12:0CoA) + FAD → Trans-Dodec-2-enoyl-CoA + FADH2  (cytosol)

8. 3-hydroxyacyl-CoA dehydratase (3-hydroxydodecanoyl-CoA), EC 4.2.1.74
   (S)-3-Hydroxydodecanoyl-CoA ⇌ Trans-Dodec-2-enoyl-CoA + H2O  (cytosol)
   Genes: WP_045851319.1

9. 3-cis-2-trans-enoyl-CoA isomerase, EC 5.3.3.8
   Tetradecenoyl-CoA (n-C14:1CoA) ⇌ Trans-Tetradec-2-enoyl-CoA  (cytosol)
   Genes: WP_045851319.1 or WP_082084512.1

10. 3-hydroxyacyl-CoA dehydratase (3-hydroxytetradecanoyl-CoA), EC 4.2.1.74
   (S)-3-Hydroxytetradecanoyl-CoA ⇌ H2O + Trans-Tetradec-2-enoyl-CoA  (cytosol)
   Genes: WP_045849456.1 or WP_045851319.1

11. 3-cis-2-trans-enoyl-CoA isomerase, EC 5.3.3.8
   Hexadecenoyl-CoA (n-C16:1CoA) ⇌ Trans-Hexadec-2-enoyl-CoA  (cytosol)
   Genes: WP_045851319.1 or WP_082084512.1

12. 3-hydroxyacyl-CoA dehydratase (3-hydroxyhexadecanoyl-CoA), EC 4.2.1.74
   (S)-3-Hydroxyhexadecanoyl-CoA ⇌ H2O + Trans-Hexadec-2-enoyl-CoA  (cytosol)
   Genes: WP_045849456.1 or WP_045851319.1

13. 3-cis-2-trans-enoyl-CoA isomerase, EC 5.3.3.8
   Octadecenoyl-CoA (n-C18:1CoA) ⇌ Trans-Octadec-2-enoyl-CoA  (cytosol)
   Genes: WP_045851319.1 or WP_082084512.1

14. 3-hydroxyacyl-CoA dehydratase (3-hydroxyoctadecanoyl-CoA), EC 4.2.1.134
   (S)-3-Hydroxyoctadecanoyl-CoA ⇌ H2O + Trans-Octadec-2-enoyl-CoA  (cytosol)
   Genes: WP_045851319.1

15. 3-hydroxyacyl-CoA dehydrogenase (acetoacetyl-CoA), EC 1.1.1.35
   (S)-3-Hydroxybutanoyl-CoA + NAD+ → Acetoacetyl-CoA + H+ + NADH  (cytosol)
   Genes: WP_082084512.1

16. Acetyl-CoA C-acetyltransferase, EC 2.3.1.9
   2 Acetyl-CoA ⇌ Acetoacetyl-CoA + CoA  (cytosol)
   Genes: WP_045849599.1 or WP_045850204.1

17. 3-hydroxyacyl-CoA dehydrogenase (3-oxooctadecanoyl-CoA), EC 1.1.1.35
   (S)-3-Hydroxyoctadecanoyl-CoA + NAD+ → 3-Oxooctadecanoyl-CoA + H+ + NADH  (cytosol)
   Genes: WP_082084512.1

18. Acetyl-CoA acyltransferase (hexadecanoyl-CoA), (r)
   3-Oxooctadecanoyl-CoA + CoA ⇌ Acetyl-CoA + Palmitoyl-CoA (n-C16:0CoA)  (cytosol)
   Genes: WP_045849599.1

19. Acetyl-CoA C-acyltransferase (butanoyl-CoA) (r), EC 2.3.1.9
   Acetyl-CoA + Butanoyl-CoA ⇌ 3-Oxohexanoyl-CoA + CoA  (cytosol)
   Genes: WP_045849599.1 or WP_045851752.1

20. 3-hydroxyacyl-CoA dehydrogenase (3-oxohexanoyl-CoA), EC 1.1.1.35
   3-Oxohexanoyl-CoA + H+ + NADH ⇌ (S)-3-Hydroxyhexanoyl-CoA + NAD+  (cytosol)
   Genes: WP_076496298.1

21. 3-hydroxyacyl-CoA dehydrogenase (3-oxohexanoyl-CoA), EC 1.1.1.35
   (S)-3-Hydroxyhexanoyl-CoA + NAD+ → 3-Oxohexanoyl-CoA + H+ + NADH  (cytosol)
   Genes: WP_082084512.1

22. Acetyl-CoA C-acyltransferase (hexanoyl-CoA) (r), EC 2.3.1.9
   Acetyl-CoA + Hexanoyl-CoA (n-C6:0CoA) ⇌ 3-Oxooctanoyl-CoA + CoA  (cytosol)
   Genes: WP_045849599.1 or WP_045851752.1

23. 3-hydroxyacyl-CoA dehydrogenase (3-oxooctanoyl-CoA), EC 1.1.1.35
   3-Oxooctanoyl-CoA + H+ + NADH ⇌ (S)-3-Hydroxyoctanoyl-CoA + NAD+  (cytosol)
   Genes: WP_076496298.1

24. 3-hydroxyacyl-CoA dehydrogenase (3-oxooctanoyl-CoA), EC 1.1.1.35
   (S)-3-Hydroxyoctanoyl-CoA + NAD+ → 3-Oxooctanoyl-CoA + H+ + NADH  (cytosol)
   Genes: WP_082084512.1

25. Acetyl-CoA C-acyltransferase (octanoyl-CoA) (r), EC 2.3.1.9
   Acetyl-CoA + Octanoyl-CoA (n-C8:0CoA) ⇌ 3-Oxodecanoyl-CoA + CoA  (cytosol)
   Genes: WP_045849599.1 or WP_045851752.1

26. 3-hydroxyacyl-CoA dehydrogenase (3-oxodecanoyl-CoA), EC 1.1.1.35
   3-Oxodecanoyl-CoA + H+ + NADH ⇌ (S)-3-Hydroxydecanoyl-CoA + NAD+  (cytosol)
   Genes: WP_076496298.1

27. 3-hydroxyacyl-CoA dehydratase (3-hydroxydecanoyl-CoA), EC 4.2.1.74
   (S)-3-Hydroxydecanoyl-CoA ⇌ Trans-Dec-2-enoyl-CoA + H2O  (cytosol)
   Genes: WP_045849456.1 or WP_045851319.1

28. 3-hydroxyacyl-CoA dehydrogenase (3-oxodecanoyl-CoA), EC 1.1.1.35
   (S)-3-Hydroxydecanoyl-CoA + NAD+ → 3-Oxodecanoyl-CoA + H+ + NADH  (cytosol)
   Genes: WP_082084512.1

29. Acetyl-CoA C-acyltransferase (dodecanoyl-CoA) (r), EC 2.3.1.9
   Acetyl-CoA + Dodecanoyl-CoA (n-C12:0CoA) ⇌ 3-Oxotetradecanoyl-CoA + CoA  (cytosol)
   Genes: WP_045849599.1

30. 3-hydroxyacyl-CoA dehydrogenase (3-oxotetradecanoyl-CoA), EC 1.1.1.35
   3-Oxotetradecanoyl-CoA + H+ + NADH ⇌ (S)-3-Hydroxytetradecanoyl-CoA + NAD+  (cytosol)
   Genes: WP_076496298.1

31. 3-hydroxyacyl-CoA dehydrogenase (3-oxotetradecanoyl-CoA), EC 1.1.1.35
   (S)-3-Hydroxytetradecanoyl-CoA + NAD+ → 3-Oxotetradecanoyl-CoA + H+ + NADH  (cytosol)
   Genes: WP_082084512.1

32. Acetyl-CoA C-acyltransferase (tetradecanoyl-CoA) (r), EC 2.3.1.9
   Acetyl-CoA + Tetradecanoyl-CoA (n-C14:0CoA) ⇌ 3-Oxohexadecanoyl-CoA + CoA  (cytosol)
   Genes: WP_045849599.1 or WP_045851752.1

33. 3-hydroxyacyl-CoA dehydrogenase (3-oxohexadecanoyl-CoA), EC 1.1.1.35
   3-Oxohexadecanoyl-CoA + H+ + NADH ⇌ (S)-3-Hydroxyhexadecanoyl-CoA + NAD+  (cytosol)
   Genes: WP_076496298.1

34. 3-hydroxyacyl-CoA dehydrogenase (3-oxohexadecanoyl-CoA), EC 1.1.1.35
   (S)-3-Hydroxyhexadecanoyl-CoA + NAD+ → 3-Oxohexadecanoyl-CoA + H+ + NADH  (cytosol)
   Genes: WP_082084512.1

35. Acetyl-CoA carboxylase, EC 6.4.1.2
   Acetyl-CoA + ATP + Bicarbonate → ADP + H+ + Malonyl-CoA + Phosphate  (cytosol)
   Genes: WP_045850940.1 and WP_045850941.1 and WP_045851446.1 and WP_045852443.1 and WP_045852453.1

36. Malonyl-CoA-ACP transacylase, EC 2.3.1.86
   Acyl carrier protein + Malonyl-CoA ⇌ CoA + Malonyl-[acyl-carrier protein]  (cytosol)

37. Fatty acid biosynthesis (n-C14:0)
   Acetoacetyl-ACP + 17 H+ + 5 Malonyl-[acyl-carrier protein] + 12 NADPH → 5 Acyl carrier protein + 5 CO2 + 6 H2O + Myristoyl-ACP (n-C14:0ACP) + 12 NADP+  (cytosol)

38. Acetyl-CoA ACP transacylase, EC 2.3.1.86
   Acyl carrier protein + Acetyl-CoA ⇌ Acetyl-ACP + CoA  (cytosol)
   Genes: WP_045850737.1 or (WP_045850123.1 and WP_045850737.1)

39. Beta-ketoacyl-ACP synthase, EC 2.3.1.86
   Acetyl-ACP + H+ + Malonyl-[acyl-carrier protein] → Acyl carrier protein + Acetoacetyl-ACP + CO2  (cytosol)
   Genes: WP_045850737.1

40. Beta-ketoacyl-ACP synthase (2), EC 2.3.1.180
   Acetyl-CoA + H+ + Malonyl-[acyl-carrier protein] → Acetoacetyl-ACP + CO2 + CoA  (cytosol)
   Genes: WP_045850737.1

41. Malonyl-ACP decarboxylase, EC 4.1.1.87
   H+ + Malonyl-[acyl-carrier protein] → Acetyl-ACP + CO2  (cytosol)
   Genes: WP_045850737.1

42. Acetyl-CoA C-acyltransferase (decanoyl-CoA) (r), EC 2.3.1.9
   3-Oxododecanoyl-CoA + CoA → Acetyl-CoA + Decanoyl-CoA (n-C10:0CoA)  (cytosol)
   Genes: WP_045849599.1

43. 3-hydroxyacyl-CoA dehydrogenase (3-oxododecanoyl-CoA), EC 1.1.1.35
   3-Oxododecanoyl-CoA + H+ + NADH ⇌ (S)-3-Hydroxydodecanoyl-CoA + NAD+  (cytosol)
   Genes: WP_076496298.1

44. 3-hydroxyacyl-CoA dehydrogenase (3-oxododecanoyl-CoA), EC 1.1.1.35
   (S)-3-Hydroxydodecanoyl-CoA + NAD+ → 3-Oxododecanoyl-CoA + H+ + NADH  (cytosol)
   Genes: WP_082084512.1

Subsystem: Membrane Lipid Metabolism